Cell-type dependent selectivity of CCK2R signaling
Organism: Canis familiaris. WikiPathways WP3679.
This pathway was inferred from Homo sapiens pathway WP3679.gpml (WP3679_r140517) with a 94.0% conversion rate.
Classified as: signaling pathway; pyramidal neuron; basket cell; pertussis

This pathway is based on Figure 7 of "Cell-Type Specific CCK2 Receptor Signaling Underlies the Cholecystokinin-Mediated Selective Excitation of Hippocampal Parvalbumin-Positive Fast-Spiking Basket Cells."(See Bibliography).The neuropeptide cholecystokinin (CCK) acts through its receptor CCK2R to achieve largely different functions in different types of cells. CCK, CCK2R, and CB1R have all been known to have substantial effects on anxiety and other mood disorders, and the PV+ interneurons have also been shown to be involved i na variety of cognitive functions. However,  In PV+ basket cells and CCK+ basket cells, the CCK2 receptor uses different pathways to exert different effects on the two types of basket cells. For CCK+ basket cells, CCK2 receptors in neighboring pyramidal cells act through the Gq pathway to form endocannabinoids, which, through the cannabinoid receptor type 1 on the CCK+ basket cell, inhibit the release of the neurotransmitter GABA. In contrast, for PV+ basket cells, CCK2 receptors act through the pertussin-toxin sensitive Gi pathway to regulate the intracellular Ca²⁺ through ryanodine receptors. This pathway ultimately leads to activation of a non-selective cationic conductance to depolarize the PV+ basket cells.

Interactions (the order is not curated; it follows the arrows of the diagram):
1. CCK -> GNAI1:CCKBR complex
2. GNAI1:CCKBR complex -> cyclic ADPR [endoplasmic reticulum] (catalysed by CD38 [pv+ basket cell])
3. cyclic ADPR [endoplasmic reticulum] -> (FAM98C (RYR1), RYR2, RYR3)
4. (Ca²⁺, Na⁺) -> (Ca²⁺, Na⁺)
5. (2-APB, Flufenamic acid) -| TRPC1
6. TRPC1 -> PV+ basket cell
7. YM022 -| CCKBR
8. GABA -> GABA
9. Pertussis toxin (NEM) -| GNAI1 [pv+ basket cell]
10. CCK -> GNAQ:CCKBR complex
11. 8-NH2-cADPR [pv+ basket cell] -| (FAM98C (RYR1), RYR2, RYR3)
12. Ryanodine [pv+ basket cell] -| (FAM98C (RYR1), RYR2, RYR3)
13. GNAQ [pyramidal cell] -> PLCB1 [pyramidal cell]
14. PLCB1 [pyramidal cell] -> DAG [pyramidal cell]
15. DAG [pyramidal cell] -> endocannabinoids [pyramidal cell]
16. endocannabinoids [pyramidal cell] -> endocannabinoids
17. endocannabinoids -> CB1 [cck+ basket cell presynaptic terminal]
18. CB1 [cck+ basket cell presynaptic terminal] -| GABA [cck+ basket cell presynaptic terminal] (dashed line; PMID 21173082)
19. U-73122 [pyramidal cell] -| PLCB1 [pyramidal cell]
20. DAGLA [pyramidal cell] -> DAG [pyramidal cell]
21. Ca²⁺ [endoplasmic reticulum] is linked to Ca²⁺ [pv+ basket cell] (promoted by (FAM98C (RYR1), RYR2, RYR3))
22. Ca²⁺ [pv+ basket cell] -> TRPC1
23. Ca²⁺ [endoplasmic reticulum] is linked to Ca²⁺ [pyramidal cell] (promoted by ITPR1 [endoplasmic reticulum])
24. Ca²⁺ [endoplasmic reticulum] is linked to Ca²⁺ [pyramidal cell] (promoted by (FAM98C (RYR1), RYR2, RYR3))

Also drawn, without a connecting line: GABA

Genes and proteins (12): ITPR1, GNAI1, GNAQ, CCKBR, RYR1, TRPC1, DAGLA, CCK, PLCB1, CD38, RYR2, RYR3

Metabolites: 2-APB, DAG, YM022, cyclic ADPR, 8-NH2-cADPR, Flufenamic acid, GABA, NEM, Ca²⁺, Ryanodine, endocannabinoids, U-73122, Na⁺

Diagram labels: GABA vesicles; CCK+ basket cell presynaptic terminal; Ca²⁺ stores; Pyramidal cell; Calcium stores
Notes on components:
- 8-NH2-cADPR: artifically added antagonist of cyclic ADPR
- GABA: gamma-Aminobutyric acid
- GABA: inhibitory neurotransmitter in mammalian CNS
- TRPC1: likely forms complexes with TRPC4 and TRPC5
- TRPC1: transient receptor potential ion channel
- Ryanodine: artificially added inhibitor of ryanodine receptor
- CB1: Cannabinoid receptor 1
References:
- Lee SY et al. (2011) Cell-type-specific CCK2 receptor signaling underlies the cholecystokinin-mediated selective excitation of hippocampal parvalbumin-positive fast-spiking basket cells. J Neurosci. PMID 21795548
- Lee SH et al. (2011) Requirement for CB1 but not GABAB receptors in the cholecystokinin mediated inhibition of GABA release from cholecystokinin expressing basket cells. J Physiol. PMID 21173082